Pathway: Lipopolysaccharide biosynthesis - Flavobacterium oreochromis
KEGG pathway foe00540
Organism: Flavobacterium oreochromis (Prokaryotes > Bacteria > Bacteroidota > Flavobacterium)
Projected from a reference pathway through KEGG orthologs, so not all of it need apply to this organism.
Class: Metabolism > Glycan biosynthesis and metabolism

KDO2-lipid A biosynthesis, Raetz pathway, LpxL-LpxM type (module M00060, partly present)
(1) UDP-N-acetyl-alpha-D-glucosamine => UDP-3-O-(3-hydroxytetradecanoyl)-N-acetylglucosamine. Reaction R04567. No gene is listed for this step.
(2) UDP-3-O-(3-hydroxytetradecanoyl)-N-acetylglucosamine => UDP-3-O-(3-hydroxytetradecanoyl)-D-glucosamine. UDP-3-O-(3-hydroxytetradecanoyl)-N-acetylglucosamine + H2O <=> UDP-3-O-(3-hydroxytetradecanoyl)-D-glucosamine + Acetate (R04587, EC 3.5.1.108). Catalysed by UDP-3-O-[3-hydroxymyristoyl] N-acetylglucosamine deacetylase / 3-hydroxyacyl-[acyl-carrier-protein] dehydratase: JJC03_11225.
(3) UDP-3-O-(3-hydroxytetradecanoyl)-D-glucosamine => UDP-2,3-bis(3-hydroxytetradecanoyl)glucosamine. UDP-3-O-(3-hydroxytetradecanoyl)-D-glucosamine + (3R)-3-Hydroxytetradecanoyl-[acyl-carrier protein] <=> UDP-2,3-bis(3-hydroxytetradecanoyl)glucosamine + Acyl-carrier protein (R04550, EC 2.3.1.191). Catalysed by UDP-3-O-[3-hydroxymyristoyl] glucosamine N-acyltransferase: lpxD (JJC03_11220), JJC03_11240.
(4) UDP-2,3-bis(3-hydroxytetradecanoyl)glucosamine => Lipid X. UDP-2,3-bis(3-hydroxytetradecanoyl)glucosamine + H2O <=> UMP + Lipid X (R04549, EC 3.6.1.54). Catalysed by UDP-2,3-diacylglucosamine hydrolase: JJC03_03995.
(5) UDP-2,3-bis(3-hydroxytetradecanoyl)glucosamine + Lipid X => Lipid A disaccharide. UDP-2,3-bis(3-hydroxytetradecanoyl)glucosamine + Lipid X <=> UDP + Lipid A disaccharide (R04606, EC 2.4.1.182). Catalysed by lipid-A-disaccharide synthase: lpxB (JJC03_02350).
(6) Lipid A disaccharide => 2,3,2'3'-Tetrakis(3-hydroxytetradecanoyl)-D-glucosaminyl-1,6-beta-D-glucosamine 1,4'-bisphosphate. ATP + Lipid A disaccharide <=> ADP + 2,3,2'3'-Tetrakis(3-hydroxytetradecanoyl)-D-glucosaminyl-1,6-beta-D-glucosamine 1,4'-bisphosphate (R04657, EC 2.7.1.130). Catalysed by tetraacyldisaccharide 4'-kinase: lpxK (JJC03_16170).
(7) 2,3,2'3'-Tetrakis(3-hydroxytetradecanoyl)-D-glucosaminyl-1,6-beta-D-glucosamine 1,4'-bisphosphate => 3-Deoxy-D-manno-octulosonyl-lipid IV(A). Reaction R04658. No gene is listed for this step.
(8) 3-Deoxy-D-manno-octulosonyl-lipid IV(A) => KDO2-lipid IVA. Reaction R05074. No gene is listed for this step.
(9) KDO2-lipid IVA => Lauroyl-KDO2-lipid IV(A). Dodecanoyl-[acyl-carrier protein] + KDO2-lipid IVA <=> Lauroyl-KDO2-lipid IV(A) + Acyl-carrier protein (R05146, EC 2.3.1.241). Catalysed by Kdo2-lipid IVA lauroyltransferase/acyltransferase: JJC03_14985.
(10) Lauroyl-KDO2-lipid IV(A) => KDO2-lipid A. Reaction R05075. No gene is listed for this step.

Further reactions
  3-Deoxy-D-manno-octulosonate 8-phosphate => 3-Deoxy-D-manno-octulosonate. 3-Deoxy-D-manno-octulosonate 8-phosphate + H2O <=> 3-Deoxy-D-manno-octulosonate + Orthophosphate (R03350, EC 3.1.3.45). Catalysed by 3-deoxy-D-manno-octulosonate 8-phosphate phosphatase (KDO 8-P phosphatase): JJC03_12080.
  Octadecanoyl-[acyl-carrier protein] + H. pylori KDO2-lipid IVA <=> Stearoyl-KDO2-lipid IVA + Acyl-carrier protein (R12193, EC 2.3.1.-). Catalysed by Kdo2-lipid IVA lauroyltransferase/acyltransferase: JJC03_14985.
